Calvin cycle

Organism: Ficus carica
Source: Plant Reactome R-FCR-1119519; GO: reductive pentose-phosphate cycle (GO:0019253)

Inferred computationally, by protein orthology, from the curated rice pathway; names of forms and residue numbers follow that pathway's proteins.

Part of: Carbohydrate metabolism

Steps (the source gives no order; links and order are inferred where one step's product is used by another), forming a cycle whose starting point here is arbitrary:

(1) Fructose-bisphosphatase
Reaction: D-Fructose 1,6-bisphosphate + H2O → Fru(6)P + Pi
Compartment: plastid stroma
Catalysed by: fructose-1,6-bisphosphatase, fructose 1,6-bisphosphate 1-phosphatase activity (EC 3.1.3.11)
Where:
  D-Fructose 1,6-bisphosphate = beta-D-fructofuranose 1,6-bisphosphate(4-)
  Fru(6)P = D-fructofuranose 6-phosphate(2-)
  fructose-1,6-bisphosphatase = any of FCD_00024098, FCD_00022556
Follows, from another pathway: Fructose 1,6-bisphosphate <=> dihydroxyacetone phosphate + glyceraldehyde 3-phosphate [cytosol] (in Cytosolic glycolysis)
Leads to: step 2

(2) Transketolase
Reaction: Fru(6)P + D-glyceraldehyde-3-phosphate → D-xylulose-5-phosphate + D-erythrose-4-phosphate
Compartment: plastid stroma
Catalysed by: FCD_00024898, transketolase activity (EC 2.2.1.1)
Where:
  D-glyceraldehyde-3-phosphate = glyceraldehyde 3-phosphate
Leads to: step 3

(3) ribulose phosphate 3-epimerase
Reaction: D-xylulose-5-phosphate → D-ribulose-5-phosphate
Compartment: plastid stroma
Catalysed by: ribulose-phosphate 3-epimerase, D-ribulose-phosphate 3-epimerase activity (EC 5.1.3.1)
Where:
  ribulose-phosphate 3-epimerase = any of FCD_00018383, FCD_00018169
Leads to: step 4

(4) Phosphoribulokinase
Reaction: D-ribulose-5-phosphate + ATP → D-ribulose-1,5-bisphosphate + ADP
Compartment: plastid stroma
Catalysed by: FCD_00015392, phosphoribulokinase activity (EC 2.7.1.19)
Where:
  D-ribulose-1,5-bisphosphate = D-ribose 1,5-bisphosphate
Leads to: step 5

(5) Ribulose-bisphosphate carboxylase
Reaction: D-ribulose-1,5-bisphosphate + CO2 + H2O → 3PG + H+
Compartment: plastid stroma
Catalysed by: FCD_00018774, ribulose-bisphosphate carboxylase activity (EC 4.1.1.39)
Where:
  3PG = 3-phosphonato-D-glycerate(3-)
Leads to: step 6

(6) 1,3-bisphospho-D-glycerate + ADP <=> 3-phosphoglycerate + ATP
Reaction: 3PG + ATP → ADP + 1,3-Bisphospho-D-glycerate
Compartment: plastid stroma
Catalysed by: Homologues of phosphoglycerate kinase (LOC_OS02G07260.1), phosphoglycerate kinase activity (EC 2.7.2.3)
Where:
  1,3-Bisphospho-D-glycerate = 3-phosphonato-D-glyceroyl phosphate(4-)
  Homologues of phosphoglycerate kinase (LOC_OS02G07260.1) = any of FCD_00012436, FCD_00029373
Follows, from another pathway: D-glyceraldehyde 3-phosphate + NAD+ + orthophosphate <=> 1,3-bisphospho-D-glycerate + NADH + H+ [cytosol] (in Cytosolic glycolysis)
Leads to: step 7

(7) Glyceraldehyde-3-phosphate dehydrogenase (NAD(P)) (phosphorylating)
Reaction: 1,3-Bisphospho-D-glycerate + NAD(P)H → D-glyceraldehyde-3-phosphate + NAD(P)+ + Pi
Compartment: plastid stroma
Catalysed by: FCD_00030963, glyceraldehyde-3-phosphate dehydrogenase (phosphorylating, [NAD(P)+] ) activity (EC 1.2.1.59)
Where:
  NAD(P)H = any of NADH, NADPH
  NAD(P)+ = any of NAD+, NADP+
Follows, from another pathway: 1,3-bisphospho-D-glycerate + ADP <=> 3-phosphoglycerate + ATP [cytosol] (in Cytosolic glycolysis)
Leads to: step 10, step 8, step 9, step 2

(8) D-glyceraldehyde 3-phosphate <=> dihydroxyacetone phosphate
Reaction: D-glyceraldehyde-3-phosphate → DHAP
Compartment: plastid stroma
Catalysed by: Triosephosphate isomerase, triose-phosphate isomerase activity (EC 5.3.1.1)
Where:
  DHAP = glycerone phosphate(2-)
  Triosephosphate isomerase = any of FCD_00019726, Homologues of Triosephosphate isomerase (LOC_Os01g62420)
  Homologues of Triosephosphate isomerase (LOC_Os01g62420) = any of FCD_00002287, FCD_00027295
Follows, from another pathway: Fructose 1,6-bisphosphate <=> dihydroxyacetone phosphate + glyceraldehyde 3-phosphate [cytosol] (in Cytosolic glycolysis)
Leads to: step 9

(9) Fructose 1,6-bisphosphate <=> dihydroxyacetone phosphate + glyceraldehyde 3-phosphate
Reaction: DHAP + D-glyceraldehyde-3-phosphate → D-Fructose 1,6-bisphosphate
Compartment: plastid stroma
Catalysed by: fructose-bisphospate aldolase, fructose-bisphosphate aldolase activity (EC 4.1.2.13)
Where:
  fructose-bisphospate aldolase = any of FCD_00032707, FCD_00011235, FCD_00007610
Follows, from another pathway: D-glyceraldehyde 3-phosphate + NAD+ + orthophosphate <=> 1,3-bisphospho-D-glycerate + NADH + H+ [cytosol] (in Cytosolic glycolysis)
Leads to: step 1

(10) Transketolase
Reaction: D-glyceraldehyde-3-phosphate + D-sedoheptulose-7-phosphate → D-ribose-5-phosphate + D-xylulose-5-phosphate
Compartment: plastid stroma
Catalysed by: FCD_00024898, transketolase activity (EC 2.2.1.1)
Where:
  D-sedoheptulose-7-phosphate = sedoheptulose 7-phosphate(2-)
  D-ribose-5-phosphate = aldehydo-D-ribose 5-phosphate
Leads to: step 3, step 11

(11) Ribose 5-phosphate epimerase
Reaction: D-ribose-5-phosphate → D-ribulose-5-phosphate
Compartment: plastid stroma
Catalysed by: Ribose-5-phosphate isomerase, ribose-5-phosphate isomerase activity (EC 5.3.1.6)
Where:
  Ribose-5-phosphate isomerase = any of FCD_00028900, Homologues of ribose-5-phosphate isomerase A (LOC_OS07G08030.1), FCD_00028341
  Homologues of ribose-5-phosphate isomerase A (LOC_OS07G08030.1) = any of FCD_00028382, FCD_00001007
Leads to: step 4

Genes (20): FCD_00001007, FCD_00002287, FCD_00007610, FCD_00011235, FCD_00012436, FCD_00015392, FCD_00018169, FCD_00018383, FCD_00018774, FCD_00019726, FCD_00022556, FCD_00024098, FCD_00024898, FCD_00027295, FCD_00028341, FCD_00028382, FCD_00028900, FCD_00029373, FCD_00030963, FCD_00032707